Pathway: Phenylalanine metabolism - Kocuria rosea
KEGG pathway krs00360
Organism: Kocuria rosea (Prokaryotes > Bacteria > Actinomycetota > Kocuria)
Genes are placed on KEGG's reference pathway by orthology. The organism may not use every step.
Class: Metabolism > Amino acid metabolism

[Phenylacetate degradation, phenylaxetate => acetyl-CoA/succinyl-CoA (module M00878, partly present)]
1. Phenylacetic acid => Phenylacetyl-CoA. ATP + Phenylacetic acid + CoA <=> AMP + Diphosphate + Phenylacetyl-CoA (R02539, EC 6.2.1.30). Catalysed by phenylacetate-CoA ligase: EQG70_03385.
2. Phenylacetyl-CoA => 2-(1,2-Epoxy-1,2-dihydrophenyl)acetyl-CoA. Phenylacetyl-CoA + Oxygen + NADPH + H+ <=> 2-(1,2-Epoxy-1,2-dihydrophenyl)acetyl-CoA + H2O + NADP+ (R09838, EC 1.14.13.149). Catalysed by ring-1,2-phenylacetyl-CoA epoxidase subunit PaaA: EQG70_03375; ring-1,2-phenylacetyl-CoA epoxidase subunit PaaB: EQG70_03370; ring-1,2-phenylacetyl-CoA epoxidase subunit PaaC: paaI (EQG70_03365); ring-1,2-phenylacetyl-CoA epoxidase subunit PaaD: paaJ (EQG70_03360); ring-1,2-phenylacetyl-CoA epoxidase subunit PaaE: paaK (EQG70_03355).
3. 2-(1,2-Epoxy-1,2-dihydrophenyl)acetyl-CoA <=> 2-Oxepin-2(3H)-ylideneacetyl-CoA (R09837, EC 5.3.3.18). Catalysed by 2-(1,2-epoxy-1,2-dihydrophenyl)acetyl-CoA isomerase: EQG70_00660.
4. 2-Oxepin-2(3H)-ylideneacetyl-CoA => 3-Oxo-5,6-dehydrosuberyl-CoA semialdehyde. 2-Oxepin-2(3H)-ylideneacetyl-CoA + H2O <=> 3-Oxo-5,6-dehydrosuberyl-CoA semialdehyde (R09836, EC 3.3.2.12). Catalysed by oxepin-CoA hydrolase / 3-oxo-5,6-dehydrosuberyl-CoA semialdehyde dehydrogenase: paaZ (EQG70_03395).
5. 3-Oxo-5,6-dehydrosuberyl-CoA semialdehyde => 3-Oxo-5,6-dehydrosuberyl-CoA. 3-Oxo-5,6-dehydrosuberyl-CoA semialdehyde + NADP+ + H2O <=> 3-Oxo-5,6-dehydrosuberyl-CoA + NADPH + H+ (R09820, EC 1.2.1.91). Catalysed by oxepin-CoA hydrolase / 3-oxo-5,6-dehydrosuberyl-CoA semialdehyde dehydrogenase: paaZ.
6. 3-Oxo-5,6-dehydrosuberyl-CoA => 5-Carboxy-2-pentenoyl-CoA. 3-Oxo-5,6-dehydrosuberyl-CoA + CoA <=> 5-Carboxy-2-pentenoyl-CoA + Acetyl-CoA (R09839, EC 2.3.1.223). Catalysed by 2-(1,2-epoxy-1,2-dihydrophenyl)acetyl-CoA isomerase: EQG70_00660.
7. 5-Carboxy-2-pentenoyl-CoA => (3S)-3-Hydroxyadipyl-CoA. 5-Carboxy-2-pentenoyl-CoA + H2O <=> (3S)-3-Hydroxyadipyl-CoA (R06942, EC 4.2.1.17). Catalysed by enoyl-CoA hydratase: EQG70_03125.
8. (3S)-3-Hydroxyadipyl-CoA => 3-Oxoadipyl-CoA. (3S)-3-Hydroxyadipyl-CoA + NAD+ <=> 3-Oxoadipyl-CoA + NADH + H+ (R06941, EC 1.1.1.157). Catalysed by 3-hydroxybutyryl-CoA dehydrogenase: EQG70_16780, EQG70_03410, EQG70_00680.
9. 3-Oxoadipyl-CoA => Succinyl-CoA. Reaction R00829. No gene is listed for this step.

[Further reactions]
- trans-Cinnamate => cis-3-(3-Carboxyethenyl)-3,5-cyclohexadiene-1,2-diol. trans-Cinnamate + Oxygen + NADH + H+ <=> cis-3-(3-Carboxyethenyl)-3,5-cyclohexadiene-1,2-diol + NAD+ (R06783, EC 1.14.12.19). Catalysed by 3-phenylpropionate/trans-cinnamate dioxygenase ferredoxin component: EQG70_16580.
- trans-3-Hydroxycinnamate => trans-2,3-Dihydroxycinnamate. trans-3-Hydroxycinnamate + Oxygen + NADH + H+ <=> trans-2,3-Dihydroxycinnamate + H2O + NAD+ (R06787, EC 1.14.13.127). Catalysed by 3-(3-hydroxy-phenyl)propionate hydroxylase: EQG70_03430.
- 3-(3-Hydroxyphenyl)propanoic acid => 3-(2,3-Dihydroxyphenyl)propanoate. 3-(3-Hydroxyphenyl)propanoic acid + Oxygen + NADH + H+ <=> 3-(2,3-Dihydroxyphenyl)propanoate + H2O + NAD+ (R06786, EC 1.14.13.127). Catalysed by 3-(3-hydroxy-phenyl)propionate hydroxylase: EQG70_03430.
- Phenylpropanoate => cis-3-(Carboxy-ethyl)-3,5-cyclo-hexadiene-1,2-diol. Phenylpropanoate + Oxygen + NADH + H+ <=> cis-3-(Carboxy-ethyl)-3,5-cyclo-hexadiene-1,2-diol + NAD+ (R06782, EC 1.14.12.19). Catalysed by 3-phenylpropionate/trans-cinnamate dioxygenase ferredoxin component: EQG70_16580.
- Phenylacetyl-CoA => Phenylacetic acid. Phenylacetyl-CoA + H2O <=> Phenylacetic acid + CoA (R09840, EC 3.1.2.-). Catalysed by acyl-CoA thioesterase: EQG70_03380.
- Phenylpyruvate <=> L-Phenylalanine. L-Phenylalanine + 2-Oxoglutarate <=> Phenylpyruvate + L-Glutamate (R00694, EC 2.6.1.1, 2.6.1.9). Catalysed by aspartate aminotransferase: EQG70_05665; histidinol-phosphate aminotransferase: EQG70_11715, EQG70_04265.
- 2-Phenylacetamide => Phenylacetic acid. 2-Phenylacetamide + H2O <=> Phenylacetic acid + Ammonia (R02540, EC 3.5.1.4). Catalysed by amidase: EQG70_14490, EQG70_00550, EQG70_02255.
- L-Phenylalanine => 2-Phenylacetamide. L-Phenylalanine + Oxygen <=> 2-Phenylacetamide + CO2 (R00698, EC 1.11.1.21). Catalysed by catalase-peroxidase: katG (EQG70_08145).
- Phenylethyl alcohol <=> Phenylacetaldehyde. Phenylethyl alcohol + NAD+ <=> Phenylacetaldehyde + NADH + H+ (R02611, EC 1.1.1.90). Catalysed by aryl-alcohol dehydrogenase: EQG70_16615.

[Compounds on the reference map, across all species]
Pyruvate; Acetyl-CoA; Succinate; L-Phenylalanine; L-Tyrosine; Acetaldehyde; Succinyl-CoA; Fumarate; Phenylpyruvate; trans-Cinnamate; Benzoyl-CoA; Phenylacetyl-CoA; 2-Hydroxy-2,4-pentadienoate; Phenylacetaldehyde; 4-Hydroxyphenylacetate; 3-(2-Hydroxyphenyl)propanoate; trans-2-Hydroxycinnamate; alpha-Oxo-benzeneacetic acid; 3-Oxoadipyl-CoA; D-Phenylalanine; 2-Phenylacetamide; 2-Hydroxy-3-phenylpropenoate; N-Acetyl-L-phenylalanine; 4-Hydroxy-2-oxopentanoate; 3-(2,3-Dihydroxyphenyl)propanoate; Phenylacetylglutamine; 2-Hydroxy-6-oxonona-2,4-diene-1,9-dioate; Phenethylamine; 3-Hydroxyphenylacetate; Phenylacetylglycine; Phenyllactate; Phenylpropanoate; 2-Hydroxyphenylacetate; Phenylethyl alcohol; 2,6-Dihydroxyphenylacetate; Phenylacetic acid; 3-(3-Hydroxyphenyl)propanoic acid; cis-3-(Carboxy-ethyl)-3,5-cyclo-hexadiene-1,2-diol; trans-3-Hydroxycinnamate; cis-3-(3-Carboxyethenyl)-3,5-cyclohexadiene-1,2-diol; trans-2,3-Dihydroxycinnamate; 2-Hydroxy-6-ketononatrienedioate; 5-Carboxy-2-pentenoyl-CoA; (3S)-3-Hydroxyadipyl-CoA; Phenylglyoxylyl-CoA; 3-Oxo-5,6-dehydrosuberyl-CoA; 3-Oxo-5,6-dehydrosuberyl-CoA semialdehyde; 2-Oxepin-2(3H)-ylideneacetyl-CoA; 2-(1,2-Epoxy-1,2-dihydrophenyl)acetyl-CoA

[Related pathways]
- Glycolysis / Gluconeogenesis; Citrate cycle (TCA cycle); Tyrosine metabolism; Benzoate degradation; Phenylalanine, tyrosine and tryptophan biosynthesis; Styrene degradation
